AMP biosynthesis via de novo pathway in Smittium culicis

Class: Purine metabolism. Proteins placed by automatic annotation (unreviewed entries).

Sub-pathway: AMP from IMP
Step 1 of 2: adenylosuccinate synthase (EC 6.3.4.4). Genes: AYI70_g6096 (A0A1R1XRL2), AYI70_g2127 (A0A1R1Y9W2), AYI69_g3664 (A0A1R1YJ20)
  IMP + L-aspartate + GTP = N(6)-(1,2-dicarboxyethyl)-AMP + GDP + phosphate + 2 H(+) [RHEA:15753]
Step 2 of 2: adenylosuccinate lyase (EC 4.3.2.2). Genes: AYI70_g11160 (A0A1R1X343)
  N(6)-(1,2-dicarboxyethyl)-AMP = fumarate + AMP [RHEA:16853]
  (2S)-2-[5-amino-1-(5-phospho-beta-D-ribosyl)imidazole-4-carboxamido]succinate = 5-amino-1-(5-phospho-beta-D-ribosyl)imidazole-4-carboxamide + fumarate [RHEA:23920]
Step 2 of 2: adenylosuccinate lyase (EC 4.3.2.2). Genes: AYI69_g1144 (A0A1R1XT10)
  (2S)-2-[5-amino-1-(5-phospho-beta-D-ribosyl)imidazole-4-carboxamido]succinate = 5-amino-1-(5-phospho-beta-D-ribosyl)imidazole-4-carboxamide + fumarate [RHEA:23920]
  N(6)-(1,2-dicarboxyethyl)-AMP = fumarate + AMP [RHEA:16853]
